# Huntington disease - Zalophus californianus (California sea lion)
KEGG pathway zca05016
Organism: Zalophus californianus (California sea lion) (Eukaryotes > Animals > Mammals > Carnivora)
The steps and any description are KEGG's general ones. This genome's genes are matched to them by orthology.
Class: Human Diseases > Neurodegenerative disease

Huntington disease (HD) is an autosomal-dominant neurodegenerative disorder that primarily affects medium spiny striatal neurons (MSN). The symptoms are choreiform, involuntary movements, personality changes and dementia. HD is caused by a CAG repeat expansion in the IT15 gene, which results in a long stretch of polyglutamine (polyQ) close to the amino-terminus of the HD protein huntingtin (Htt). Mutant Htt (mHtt) has effects both in the cytoplasm and in the nucleus. Full-length huntingtin is cleaved by proteases in the cytoplasm, leading to the formation of cytoplasmic and neuritic aggregates. mHtt also alters vesicular transport and recycling, causes cytosolic and mitochondrial Ca2+  overload, triggers endoplasmic reticulum stress through proteasomal dysfunction, and impairs autophagy function, increasing neuronal death susceptibility. N-terminal fragments containing the polyQ strech translocate to the nucleus where they impair transcription and induce neuronal death.

## Interactions and regulation (reference wiring, genes placed by orthology)
- Key: -> activation, -| inhibition, => induced expression, =| repressed expression, --- binding, -+- dissociation, ..> indirect effect, -/- lost interaction, ... state change.
- HTT -/- REST
- the complex of REST + RCOR1 + SIN3A + HDAC2/HDAC1/113930489 [HDAC1_2] =| BDNF
- HTT -/- the complex of CLTA group (CLTA, CLTB, CLTCL1, CLTC, 113930305 [CLTA]) + AP2A2 group (AP2A2, AP2A1, AP2B1, AP2M1, AP2S1, 113938528 [AP2M1], 113909735 [AP2S1]) + HIP1
- HTT -> MAPK8/MAPK10/MAPK9
- MAPK8/MAPK10/MAPK9 -| KIF5C group (KIF5C, KIF5B, KIF5A, KLC1, KLC2, KLC4, KLC3) (phosphorylation)
- HTT -/- HIP1
- the complex of HIP1 + IFT57/113917762 [IFT57] + CASP8 -> CASP3
- the complex of CREB1 group (CREB1, CREB3L2, CREB3L1, CREB3L3, CREB3L4, CREB3, CREB5) + HTT + TAF4B/TAF4 -/- PPARGC1A
- PPARGC1A -/- TFAM; NRF1; SOD1/113927173 [SOD1]; SOD2; GPX2 group (GPX2, GPX7, GPX1, GPX6, GPX5, GPX3, GPX8)
- HTT -| STX1A
- STX1A -| CACNA1B
- the complex of HTT + TP53 => BAX; BBC3
- L-Glutamate -> GRM5; GRIN1/GRIN2B; GRIA1 group (GRIA1, GRIA2, GRIA3, GRIA4)
- GRM5 -> GNAQ
- GNAQ -> PLCB2 group (PLCB2, PLCB3, PLCB1, PLCB4)
- PLCB2 group -> D-myo-Inositol 1,4,5-trisphosphate
- D-myo-Inositol 1,4,5-trisphosphate -> ITPR1
- DLG4 -> GRIN1/GRIN2B
- Calcium cation -> TGM2
- HTT -> ITPR1
- HTT -| SDHA group (SDHA, SDHB, SDHC, SDHD, 113908731 [SDHB], 113925738 [SDHB], 113915905 [SDHC], 113927231 [SDHD]); CYTB group (CYTB, 113914728 [UQCRFS1], 113936090 [UQCRFS1], 113926313 [CYC1], 113917309 [QCR1], 113932530 [QCR2], 113924949 [QCR6], 113915330 [QCR7], 113916725 [QCR7], 113920996 [QCR7], 113922904 [QCR7], 113929477 [QCR7], 113929909 [QCR7], 113928989 [QCR8], 113912962 [QCR9], 113916653 [QCR10], 113920123 [QCR10])
- HTT -| KCNJ10 (indirect effect)
- the complex of ERN1 + TRAF2 -> MAP3K5
- MAP3K5 -> MAP2K7
- MAP2K7 -> MAPK8/MAPK10/MAPK9 (phosphorylation)
- HTT -> MAP3K10
- HTT -| the complex of PSMA6 group (PSMA6, PSMA2, PSMA4, PSMA8, PSMA7, PSMA5, PSMA1, PSMA3, PSMB6, PSMB7, PSMB3, PSMB2, PSMB5, PSMB1, PSMB4, 113927275 [PSMA6], 118356768 [PSMA2], 113937551 [PSMA1]) + PSMC2 group (PSMC2, PSMC1, PSMC4, PSMC6, PSMC3, PSMC5, PSMD2, PSMD1, PSMD3, PSMD9, PSMD12, PSMD11, PSMD6, PSMD7, PSMD13, PSMD4, PSMD14, PSMD8, SEM1, 113931221 [PSMD12], 113926255 [SHFM1])
- MAP3K10 -> MAP2K7 (phosphorylation)
- 113911261 [CYC]/113926974 [CYC] -> CASP9
- CASP9 -> CASP3
- APAF1 -> CASP9
- MTOR -| the complex of ULK1/ULK2 + ATG13 + RB1CC1 + ATG101 (phosphorylation)
- AMBRA1 -> BECN1/BECN2 (phosphorylation)
- HTT -| BECN1/BECN2
- ATG2B/ATG2A --- WIPI1/WIPI2
- RB1CC1 -> the complex of BECN1/BECN2 + PIK3R4 + NRBF2 + PIK3C3 + ATG14 (phosphorylation)
- the complex of BECN1/BECN2 + PIK3R4 + NRBF2 + PIK3C3 + ATG14 -> 1-Phosphatidyl-1D-myo-inositol 3-phosphate
- 1-Phosphatidyl-1D-myo-inositol 3-phosphate -> WIPI1/WIPI2

## Genes
- SDHA (113928413): succinate dehydrogenase [ubiquinone] flavoprotein subunit, mitochondrial isoform X1 [K00234; EC 1.3.5.1]
- 113908731: succinate dehydrogenase [ubiquinone] iron-sulfur subunit, mitochondrial [K00235; EC 1.3.5.1]
- 113925738: LOW QUALITY PROTEIN: succinate dehydrogenase [ubiquinone] iron-sulfur subunit, mitochondrial-like [K00235; EC 1.3.5.1]
- SDHB (113939295): succinate dehydrogenase [ubiquinone] iron-sulfur subunit, mitochondrial [K00235; EC 1.3.5.1]
- 113915905: succinate dehydrogenase (ubiquinone) cytochrome b560 subunit [K00236]
- SDHC (113932312): succinate dehydrogenase cytochrome b560 subunit, mitochondrial [K00236]
- SDHD (113913831): succinate dehydrogenase [ubiquinone] cytochrome b small subunit, mitochondrial isoform X1 [K00237]
- 113927231: succinate dehydrogenase (ubiquinone) membrane anchor subunit [K00237]
- 113914728: LOW QUALITY PROTEIN: cytochrome b-c1 complex subunit Rieske, mitochondrial-like [K00411; EC 7.1.1.8]
- 113936090: cytochrome b-c1 complex subunit Rieske, mitochondrial [K00411; EC 7.1.1.8]
- CYTB (4355793): cytochrome b [K00412]
- 113926313: ubiquinol-cytochrome c reductase cytochrome c1 subunit [K00413]
- 113917309: ubiquinol-cytochrome c reductase core subunit 1 [K00414]
- 113932530: ubiquinol-cytochrome c reductase core subunit 2 [K00415]
- 113924949: ubiquinol-cytochrome c reductase subunit 6 [K00416]
- 113915330: ubiquinol-cytochrome c reductase subunit 7 [K00417]
- 113916725: ubiquinol-cytochrome c reductase subunit 7 [K00417]
- 113920996: ubiquinol-cytochrome c reductase subunit 7 [K00417]
- 113922904: ubiquinol-cytochrome c reductase subunit 7 [K00417]
- 113929477: ubiquinol-cytochrome c reductase subunit 7 [K00417]
- 113929909: ubiquinol-cytochrome c reductase subunit 7 [K00417]
- 113928989: ubiquinol-cytochrome c reductase subunit 8 [K00418]
- 113912962: ubiquinol-cytochrome c reductase subunit 9 [K00419]
- 113916653: ubiquinol-cytochrome c reductase subunit 10 [K00420]
- 113920123: ubiquinol-cytochrome c reductase subunit 10 [K00420]
- GPX2 (113908812): glutathione peroxidase 2 [K00432; EC 1.11.1.9]
- GPX7 (113913019): glutathione peroxidase 7 [K00432; EC 1.11.1.9]
- GPX1 (113918302): glutathione peroxidase 1 [K00432; EC 1.11.1.9]
- GPX6 (113926855): glutathione peroxidase 6 isoform X1 [K00432; EC 1.11.1.9]
- GPX5 (113926859): epididymal secretory glutathione peroxidase [K00432; EC 1.11.1.9]
- GPX3 (113929161): glutathione peroxidase 3 [K00432; EC 1.11.1.9]
- GPX8 (113929933): probable glutathione peroxidase 8 isoform X1 [K00432; EC 1.11.1.9]
- PIK3C3 (113912886): phosphatidylinositol 3-kinase catalytic subunit type 3 isoform X1 [K00914; EC 2.7.1.137]
- APAF1 (113921409): apoptotic protease-activating factor 1 [K02084]
- ATP8 (4355789): ATP synthase F0 subunit 8 [K02125]
- ATP6 (4355788): ATP synthase F0 subunit 6 [K02126]
- 113912591: F-type H+-transporting ATPase subunit b [K02127]
- ATP5PB (113924798): ATP synthase F(0) complex subunit B1, mitochondrial [K02127]
- 113924993: F-type H+-transporting ATPase subunit b [K02127]
- 113929839: F-type H+-transporting ATPase subunit b [K02127]
- 118356834: F-type H+-transporting ATPase subunit b [K02127]
- 113911785: F-type H+-transporting ATPase subunit c [K02128]
- 113912413: F-type H+-transporting ATPase subunit c [K02128]
- 113916546: F-type H+-transporting ATPase subunit c [K02128]
- ATP5MC3 (113919175): ATP synthase F(0) complex subunit C3, mitochondrial [K02128]
- ATP5MC2 (113921855): ATP synthase F(0) complex subunit C2, mitochondrial isoform X1 [K02128]
- 113924510: F-type H+-transporting ATPase subunit c [K02128]
- 113929199: F-type H+-transporting ATPase subunit c [K02128]
- 113936755: F-type H+-transporting ATPase subunit c [K02128]
- 113937717: F-type H+-transporting ATPase subunit c [K02128]
- ATP5MC1 (113939560): ATP synthase F(0) complex subunit C1, mitochondrial isoform X1 [K02128]
- 113910552: F-type H+-transporting ATPase subunit 6 [K02131]
- ATP5PF (113916473): ATP synthase-coupling factor 6, mitochondrial isoform X1 [K02131]
- 113924334: F-type H+-transporting ATPase subunit 6 [K02131]
- 113925168: F-type H+-transporting ATPase subunit 6 [K02131]
- 113932917: F-type H+-transporting ATPase subunit 6 [K02131]
- 113933086: F-type H+-transporting ATPase subunit 6 [K02131]
- 113934839: F-type H+-transporting ATPase subunit 6 [K02131]
- 113936225: F-type H+-transporting ATPase subunit 6 [K02131]
- ATP5F1A (113912583): ATP synthase subunit alpha, mitochondrial [K02132]
- ATP5F1B (113922573): ATP synthase subunit beta, mitochondrial [K02133; EC 7.1.2.2]
- ATP5F1D (113917088): LOW QUALITY PROTEIN: ATP synthase subunit delta, mitochondrial [K02134]
- ATP5F1E (113938644): ATP synthase subunit epsilon, mitochondrial [K02135]
- 113916664: F-type H+-transporting ATPase subunit gamma [K02136]
- ATP5F1C (113922064): ATP synthase subunit gamma, mitochondrial isoform X1 [K02136]
- 113931520: F-type H+-transporting ATPase subunit gamma [K02136]
- 113910274: F-type H+-transporting ATPase subunit O [K02137]
- 113911305: F-type H+-transporting ATPase subunit O [K02137]
- ATP5PO (113918544): ATP synthase subunit O, mitochondrial isoform X1 [K02137]
- 113919721: F-type H+-transporting ATPase subunit d [K02138]
- 113920673: F-type H+-transporting ATPase subunit d [K02138]
- 113921886: F-type H+-transporting ATPase subunit d [K02138]
- 113922775: F-type H+-transporting ATPase subunit d [K02138]
- 113924279: F-type H+-transporting ATPase subunit d [K02138]
- 113929105: F-type H+-transporting ATPase subunit d [K02138]
- 113930829: F-type H+-transporting ATPase subunit d [K02138]
- 113931478: F-type H+-transporting ATPase subunit d [K02138]
- 113937102: F-type H+-transporting ATPase subunit d [K02138]
- ATP5PD (113939471): ATP synthase subunit d, mitochondrial [K02138]
- 118356289: F-type H+-transporting ATPase subunit d [K02138]
- 118356418: F-type H+-transporting ATPase subunit d [K02138]
- 118357011: F-type H+-transporting ATPase subunit d [K02138]
- 118357105: F-type H+-transporting ATPase subunit d [K02138]
- 118357243: F-type H+-transporting ATPase subunit d [K02138]
- BAX (113935677): apoptosis regulator BAX isoform X1 [K02159]
- CASP3 (113924509): caspase-3 isoform X1 [K02187; EC 3.4.22.56]
- COX1 (4355790): cytochrome c oxidase subunit I [K02256; EC 7.1.1.9]
- COX2 (4355791): cytochrome c oxidase subunit II [K02261]
- COX3 (4355792): cytochrome c oxidase subunit III [K02262]
- 113923759: cytochrome c oxidase subunit 4 [K02263]
- 113930718: cytochrome c oxidase subunit 4 [K02263]
- 113935939: cytochrome c oxidase subunit 4 [K02263]
- 113936988: cytochrome c oxidase subunit 4 [K02263]
- 113910035: cytochrome c oxidase subunit 5a [K02264]
- 113924373: cytochrome c oxidase subunit 5b [K02265]
- 113937506: cytochrome c oxidase subunit 5b [K02265]
- 113911411: cytochrome c oxidase subunit 6a [K02266]
- 113912698: cytochrome c oxidase subunit 6a [K02266]
- 113912785: cytochrome c oxidase subunit 6a [K02266]
- 113922885: cytochrome c oxidase subunit 6a [K02266]
- 113932138: cytochrome c oxidase subunit 6a [K02266]
- 113933286: cytochrome c oxidase subunit 6a [K02266]
- 113937313: cytochrome c oxidase subunit 6a [K02266]
- 113919493: cytochrome c oxidase subunit 6b [K02267]
- 113920877: cytochrome c oxidase subunit 6b [K02267]
- 113922861: cytochrome c oxidase subunit 6b [K02267]
- 113928873: cytochrome c oxidase subunit 6b [K02267]
- 113932787: cytochrome c oxidase subunit 6b [K02267]
- 113933690: cytochrome c oxidase subunit 6b [K02267]
- 113935658: cytochrome c oxidase subunit 6b [K02267]
- 113935893: cytochrome c oxidase subunit 6b [K02267]
- 113936123: cytochrome c oxidase subunit 6b [K02267]
- 113910988: cytochrome c oxidase subunit 6c [K02268]
- 113922735: cytochrome c oxidase subunit 6c [K02268]
- 118356769: cytochrome c oxidase subunit 6c [K02268]
- 113914679: cytochrome c oxidase subunit 7a [K02270]
- 113922403: cytochrome c oxidase subunit 7a [K02270]
- 113925227: cytochrome c oxidase subunit 7a [K02270]
- 113927616: cytochrome c oxidase subunit 7a [K02270]
- 113935661: cytochrome c oxidase subunit 7a [K02270]
- 113936745: cytochrome c oxidase subunit 7a [K02270]
- COX7A2L (113938347): cytochrome c oxidase subunit 7a [K02270]
- 118356054: cytochrome c oxidase subunit 7a [K02270]
- 118356194: cytochrome c oxidase subunit 7a [K02270]
- 113914243: cytochrome c oxidase subunit 7b [K02271]
- 113915131: cytochrome c oxidase subunit 7b [K02271]
- 113919563: cytochrome c oxidase subunit 7b [K02271]
- 113925088: cytochrome c oxidase subunit 7b [K02271]
- 113931503: cytochrome c oxidase subunit 7b [K02271]
- 118356894: cytochrome c oxidase subunit 7b [K02271]
- 113908893: cytochrome c oxidase subunit 7c [K02272]
- 113913901: cytochrome c oxidase subunit 7c [K02272]
- 113917812: cytochrome c oxidase subunit 7c [K02272]
- 113924844: cytochrome c oxidase subunit 7c [K02272]
- 113929849: cytochrome c oxidase subunit 7c [K02272]
- 113931482: cytochrome c oxidase subunit 7c [K02272]
- 113938009: cytochrome c oxidase subunit 7c [K02272]
- 113914501: cytochrome c oxidase subunit 8 [K02273]
- 113923771: cytochrome c oxidase subunit 8 [K02273]
- 113924066: cytochrome c oxidase subunit 8 [K02273]
- 113927572: cytochrome c oxidase subunit 8 [K02273]
- 113932958: cytochrome c oxidase subunit 8 [K02273]
- 113938694: cytochrome c oxidase subunit 8 [K02273]
- PSMA1 (113915225): proteasome subunit alpha type-1 [K02725; EC 3.4.25.1]
- 113937551: proteasome subunit alpha type-1-like [K02725; EC 3.4.25.1]
- PSMA2 (113911464): proteasome subunit alpha type-2 [K02726; EC 3.4.25.1]
- 118356768: proteasome subunit alpha type-2-like [K02726; EC 3.4.25.1]
- PSMA3 (113908866): proteasome subunit alpha type-3 [K02727; EC 3.4.25.1]
- PSMA4 (113909952): proteasome subunit alpha type-4 [K02728; EC 3.4.25.1]
- PSMA5 (113909911): proteasome subunit alpha type-5 [K02729; EC 3.4.25.1]
- PSMA6 (113909577): proteasome subunit alpha type-6 isoform X1 [K02730; EC 3.4.25.1]
- 113927275: proteasome subunit alpha type-6-like [K02730; EC 3.4.25.1]
- PSMA8 (113912908): proteasome subunit alpha-type 8 isoform X1 [K02731; EC 3.4.25.1]
- PSMA7 (113938523): proteasome subunit alpha type-7 [K02731; EC 3.4.25.1]
- PSMB1 (113927447): proteasome subunit beta type-1 isoform X1 [K02732; EC 3.4.25.1]
- PSMB2 (113938649): proteasome subunit beta type-2 [K02734; EC 3.4.25.1]
- PSMB3 (113939515): proteasome subunit beta type-3 [K02735; EC 3.4.25.1]
- PSMB4 (113908589): proteasome subunit beta type-4 [K02736; EC 3.4.25.1]
- PSMB5 (113910090): proteasome subunit beta type-5 isoform X1 [K02737; EC 3.4.25.1]
- PSMB6 (113939602): proteasome subunit beta type-6 [K02738; EC 3.4.25.1]
- PSMB7 (113935070): proteasome subunit beta type-7 [K02739; EC 3.4.25.1]
- POLR2A (113908266): DNA-directed RNA polymerase II subunit RPB1 [K03006; EC 2.7.7.6]
- POLR2L (113914198): DNA-directed RNA polymerases I, II, and III subunit RPABC5 [K03007]
- POLR2J (113931855): DNA-directed RNA polymerase II subunit RPB11-a [K03008]
- 113925431: DNA-directed RNA polymerases I, II, and III subunit RPABC4-like [K03009]
- 113925513: DNA-directed RNA polymerases I, II, and III subunit RPABC4-like [K03009]
- POLR2K (113937234): DNA-directed RNA polymerases I, II, and III subunit RPABC4 [K03009]
- 113938370: DNA-directed RNA polymerases I, II, and III subunit RPABC4-like [K03009]
- POLR2B (113924310): DNA-directed RNA polymerase II subunit RPB2 isoform X1 [K03010; EC 2.7.7.6]
- POLR2C (113936593): DNA-directed RNA polymerase II subunit RPB3 [K03011]
- POLR2D (113919686): DNA-directed RNA polymerase II subunit RPB4 isoform X1 [K03012]
- POLR2E (113916981): DNA-directed RNA polymerases I, II, and III subunit RPABC1 [K03013]
- POLR2F (113922705): DNA-directed RNA polymerases I, II, and III subunit RPABC2 isoform X1 [K03014]
- POLR2G (113914407): DNA-directed RNA polymerase II subunit RPB7 [K03015]
- POLR2H (113916932): DNA-directed RNA polymerases I, II, and III subunit RPABC3 [K03016]
- POLR2I (113935649): DNA-directed RNA polymerase II subunit RPB9 [K03017]
- PSMD2 (113918159): 26S proteasome non-ATPase regulatory subunit 2 [K03028]
- PSMD4 (113915839): 26S proteasome non-ATPase regulatory subunit 4 isoform X1 [K03029]
- PSMD14 (113919926): 26S proteasome non-ATPase regulatory subunit 14 isoform X1 [K03030]
- PSMD8 (113936650): 26S proteasome non-ATPase regulatory subunit 8 [K03031]
- PSMD1 (113919696): 26S proteasome non-ATPase regulatory subunit 1 [K03032]
- PSMD3 (113908025): 26S proteasome non-ATPase regulatory subunit 3 isoform X1 [K03033]
- 113931221: 26S proteasome regulatory subunit N5 [K03035]
- PSMD12 (113939860): 26S proteasome non-ATPase regulatory subunit 12 [K03035]
- PSMD11 (113939837): 26S proteasome non-ATPase regulatory subunit 11 isoform X1 [K03036]
- PSMD6 (113917893): 26S proteasome non-ATPase regulatory subunit 6 [K03037]
- PSMD7 (113936647): 26S proteasome non-ATPase regulatory subunit 7 [K03038]
- PSMD13 (113913999): 26S proteasome non-ATPase regulatory subunit 13 isoform X1 [K03039]
- PSMC2 (113911031): 26S proteasome regulatory subunit 7 [K03061]
- PSMC1 (113908853): 26S proteasome regulatory subunit 4 [K03062]
- PSMC4 (113936636): 26S proteasome regulatory subunit 6B [K03063]
- PSMC6 (113910511): 26S proteasome regulatory subunit 10B isoform X1 [K03064]
- PSMC3 (113915210): 26S proteasome regulatory subunit 6A [K03065]
- PSMC5 (113908104): 26S proteasome regulatory subunit 8 isoform X1 [K03066]
- TBPL2 (113909320): TATA box-binding protein-like protein 2 [K03120]
- TBPL1 (113926669): TATA box-binding protein-like protein 1 [K03120]
- TBP (113927446): transcription initiation factor TFIID TATA-box-binding protein [K03120]
- TAF4B (113913140): transcription initiation factor TFIID subunit 4 [K03129]
- TAF4 (113938184): transcription initiation factor TFIID subunit 4 [K03129]
- TRAF2 (113934602): TNF receptor-associated factor 2 isoform X1 [K03173; EC 2.3.2.27]
- ND1 (4355794): NADH dehydrogenase subunit 1 [K03878; EC 7.1.1.2]
- ND2 (4355795): NADH dehydrogenase subunit 2 [K03879; EC 7.1.1.2]
- ND3 (4355796): NADH dehydrogenase subunit 3 [K03880; EC 7.1.1.2]
- ND4 (4355797): NADH dehydrogenase subunit 4 [K03881; EC 7.1.1.2]
- ND4L (4355798): NADH dehydrogenase subunit 4L [K03882; EC 7.1.1.2]
- ND5 (4355799): NADH dehydrogenase subunit 5 [K03883; EC 7.1.1.2]
- ND6 (4355800): NADH dehydrogenase subunit 6 [K03884; EC 7.1.1.2]
- NDUFS1 (113919936): NADH-ubiquinone oxidoreductase 75 kDa subunit, mitochondrial [K03934; EC 7.1.1.2]
- NDUFS2 (113932201): NADH dehydrogenase [ubiquinone] iron-sulfur protein 2, mitochondrial isoform X1 [K03935; EC 7.1.1.2]
- NDUFS3 (113913911): NADH dehydrogenase [ubiquinone] iron-sulfur protein 3, mitochondrial [K03936; EC 7.1.1.2]
- 113911645: NADH dehydrogenase (ubiquinone) Fe-S protein 4 [K03937]
- NDUFS4 (113929521): NADH dehydrogenase [ubiquinone] iron-sulfur protein 4, mitochondrial [K03937]
- 113931189: NADH dehydrogenase (ubiquinone) Fe-S protein 4 [K03937]
- 113927778: NADH dehydrogenase (ubiquinone) Fe-S protein 5 [K03938]
- NDUFS5 (113927801): NADH dehydrogenase [ubiquinone] iron-sulfur protein 5 [K03938]
- 113937005: NADH dehydrogenase (ubiquinone) Fe-S protein 5 [K03938]
- NDUFS6 (113929658): NADH dehydrogenase [ubiquinone] iron-sulfur protein 6, mitochondrial isoform X1 [K03939]
- NDUFS7 (113916151): NADH dehydrogenase [ubiquinone] iron-sulfur protein 7, mitochondrial isoform X1 [K03940; EC 7.1.1.2]
- NDUFS8 (113914353): NADH dehydrogenase [ubiquinone] iron-sulfur protein 8, mitochondrial [K03941; EC 7.1.1.2]
- NDUFV1 (113915204): NADH dehydrogenase [ubiquinone] flavoprotein 1, mitochondrial [K03942; EC 7.1.1.2]
- NDUFV2 (113912409): NADH dehydrogenase [ubiquinone] flavoprotein 2, mitochondrial isoform X1 [K03943; EC 7.1.1.2]
- 113914779: NADH dehydrogenase [ubiquinone] flavoprotein 2, mitochondrial-like [K03943; EC 7.1.1.2]
- 113920393: NADH dehydrogenase [ubiquinone] flavoprotein 2, mitochondrial-like [K03943; EC 7.1.1.2]
- NDUFV3 (113918208): NADH dehydrogenase [ubiquinone] flavoprotein 3, mitochondrial isoform X1 [K03944]
- 113928501: NADH dehydrogenase (ubiquinone) flavoprotein 3 [K03944]
- 113908037: NADH dehydrogenase (ubiquinone) 1 alpha subcomplex subunit 1 [K03945]
- 113909655: NADH dehydrogenase (ubiquinone) 1 alpha subcomplex subunit 1 [K03945]
- 113914078: NADH dehydrogenase (ubiquinone) 1 alpha subcomplex subunit 1 [K03945]
- 113917199: NADH dehydrogenase (ubiquinone) 1 alpha subcomplex subunit 1 [K03945]
- 113917862: NADH dehydrogenase (ubiquinone) 1 alpha subcomplex subunit 1 [K03945]
- 113918892: NADH dehydrogenase (ubiquinone) 1 alpha subcomplex subunit 1 [K03945]
- 113920583: NADH dehydrogenase (ubiquinone) 1 alpha subcomplex subunit 1 [K03945]
- 113920690: NADH dehydrogenase (ubiquinone) 1 alpha subcomplex subunit 1 [K03945]
- 113922818: NADH dehydrogenase (ubiquinone) 1 alpha subcomplex subunit 1 [K03945]
- 113929533: NADH dehydrogenase (ubiquinone) 1 alpha subcomplex subunit 1 [K03945]
- NDUFA1 (113931401): NADH dehydrogenase [ubiquinone] 1 alpha subcomplex subunit 1 [K03945]
- 113934784: NADH dehydrogenase (ubiquinone) 1 alpha subcomplex subunit 1 [K03945]
- 113937435: NADH dehydrogenase (ubiquinone) 1 alpha subcomplex subunit 1 [K03945]
- 118356633: NADH dehydrogenase (ubiquinone) 1 alpha subcomplex subunit 1 [K03945]
- 118356882: NADH dehydrogenase (ubiquinone) 1 alpha subcomplex subunit 1 [K03945]
- 113919327: NADH dehydrogenase (ubiquinone) 1 alpha subcomplex subunit 2 [K03946]
- NDUFA2 (113929103): NADH dehydrogenase [ubiquinone] 1 alpha subcomplex subunit 2 [K03946]
- 113911583: NADH dehydrogenase (ubiquinone) 1 alpha subcomplex subunit 3 [K03947]
- 113914357: NADH dehydrogenase (ubiquinone) 1 alpha subcomplex subunit 3 [K03947]
- 113914893: NADH dehydrogenase (ubiquinone) 1 alpha subcomplex subunit 3 [K03947]
- 113922790: NADH dehydrogenase (ubiquinone) 1 alpha subcomplex subunit 3 [K03947]
- 113931319: NADH dehydrogenase (ubiquinone) 1 alpha subcomplex subunit 3 [K03947]
- NDUFA3 (113935895): NADH dehydrogenase [ubiquinone] 1 alpha subcomplex subunit 3 [K03947]
- 113909155: NADH dehydrogenase (ubiquinone) 1 alpha subcomplex subunit 4 [K03948]
- 113911381: NADH dehydrogenase (ubiquinone) 1 alpha subcomplex subunit 4 [K03948]
- COXFA4 (113911895): cytochrome c oxidase subunit NDUFA4 [K03948]
- 113915657: NADH dehydrogenase (ubiquinone) 1 alpha subcomplex subunit 4 [K03948]
- 113918704: NADH dehydrogenase (ubiquinone) 1 alpha subcomplex subunit 4 [K03948]
- COXFA4L2 (113921503): NADH dehydrogenase [ubiquinone] 1 alpha subcomplex subunit 4-like 2 [K03948]
- 113931398: NADH dehydrogenase (ubiquinone) 1 alpha subcomplex subunit 4 [K03948]
- 113933567: NADH dehydrogenase (ubiquinone) 1 alpha subcomplex subunit 4 [K03948]
- 113937504: NADH dehydrogenase (ubiquinone) 1 alpha subcomplex subunit 4 [K03948]
- 113938051: NADH dehydrogenase (ubiquinone) 1 alpha subcomplex subunit 4 [K03948]
- 113938352: NADH dehydrogenase (ubiquinone) 1 alpha subcomplex subunit 4 [K03948]
- NDUFA5 (113911734): NADH dehydrogenase [ubiquinone] 1 alpha subcomplex subunit 5 isoform X1 [K03949]
- 113919925: NADH dehydrogenase (ubiquinone) 1 alpha subcomplex subunit 5 [K03949]
- 113923802: NADH dehydrogenase (ubiquinone) 1 alpha subcomplex subunit 5 [K03949]
- 113927239: NADH dehydrogenase (ubiquinone) 1 alpha subcomplex subunit 5 [K03949]
- 113928925: NADH dehydrogenase (ubiquinone) 1 alpha subcomplex subunit 5 [K03949]
- NDUFA6 (113921591): NADH dehydrogenase [ubiquinone] 1 alpha subcomplex subunit 6 [K03950]
- NDUFA7 (113917598): NADH dehydrogenase [ubiquinone] 1 alpha subcomplex subunit 7 [K03951]
- NDUFA8 (113934048): NADH dehydrogenase [ubiquinone] 1 alpha subcomplex subunit 8 [K03952]
- NDUFA9 (113922724): NADH dehydrogenase [ubiquinone] 1 alpha subcomplex subunit 9, mitochondrial [K03953]
- NDUFA10 (113920580): NADH dehydrogenase [ubiquinone] 1 alpha subcomplex subunit 10, mitochondrial [K03954]
- NDUFAB1 (113932454): acyl carrier protein, mitochondrial [K03955]
- NDUFA11 (113916759): NADH dehydrogenase [ubiquinone] 1 alpha subcomplex subunit 11 [K03956]
- NDUFB1 (113908954): NADH dehydrogenase [ubiquinone] 1 beta subcomplex subunit 1 [K03957]
- 113911795: NADH dehydrogenase (ubiquinone) 1 beta subcomplex subunit 1 [K03957]
- 113912479: NADH dehydrogenase (ubiquinone) 1 beta subcomplex subunit 1 [K03957]
- 113916205: NADH dehydrogenase (ubiquinone) 1 beta subcomplex subunit 1 [K03957]
- 113925679: NADH dehydrogenase (ubiquinone) 1 beta subcomplex subunit 1 [K03957]
- NDUFB2 (113911619): NADH dehydrogenase [ubiquinone] 1 beta subcomplex subunit 2, mitochondrial [K03958]
- NDUFB3 (113920563): NADH dehydrogenase [ubiquinone] 1 beta subcomplex subunit 3 [K03959]
- NDUFB4 (113918479): NADH dehydrogenase [ubiquinone] 1 beta subcomplex subunit 4 [K03960]
- 118356917: NADH dehydrogenase (ubiquinone) 1 beta subcomplex subunit 4 [K03960]
- NDUFB5 (113917957): NADH dehydrogenase [ubiquinone] 1 beta subcomplex subunit 5, mitochondrial [K03961]
- NDUFB6 (113933996): NADH dehydrogenase [ubiquinone] 1 beta subcomplex subunit 6 isoform X1 [K03962]
- NDUFB7 (113916286): NADH dehydrogenase [ubiquinone] 1 beta subcomplex subunit 7 [K03963]
- NDUFB8 (113923573): NADH dehydrogenase [ubiquinone] 1 beta subcomplex subunit 8, mitochondrial [K03964]
- NDUFB9 (113936929): NADH dehydrogenase [ubiquinone] 1 beta subcomplex subunit 9 [K03965]
- 118356796: NADH dehydrogenase (ubiquinone) 1 beta subcomplex subunit 9 [K03965]
- NDUFB10 (113933001): NADH dehydrogenase [ubiquinone] 1 beta subcomplex subunit 10 [K03966]
- 113924059: NADH dehydrogenase (ubiquinone) 1 subunit C1 [K03967]
- NDUFC1 (113925439): NADH dehydrogenase [ubiquinone] 1 subunit C1, mitochondrial isoform X1 [K03967]
- NDUFC2 (113914678): NADH dehydrogenase [ubiquinone] 1 subunit C2 [K03968]
- BDNF (113913517): brain-derived neurotrophic factor isoform X1 [K04355]
- CASP8 (113919983): caspase-8 [K04398; EC 3.4.22.61]
- CASP9 (113909591): LOW QUALITY PROTEIN: caspase-9 [K04399; EC 3.4.22.62]
- MAP3K10 (113935534): mitogen-activated protein kinase kinase kinase 10 [K04418; EC 2.7.11.25]
- MAP3K5 (113927218): mitogen-activated protein kinase kinase kinase 5 isoform X1 [K04426; EC 2.7.11.25]
- MAP2K7 (113917379): dual specificity mitogen-activated protein kinase kinase 7 isoform X1 [K04431; EC 2.7.12.2]
- MAPK8 (113922602): mitogen-activated protein kinase 8 isoform X1 [K04440; EC 2.7.11.24]
- MAPK10 (113925863): mitogen-activated protein kinase 10 isoform X1 [K04440; EC 2.7.11.24]
- MAPK9 (113928769): mitogen-activated protein kinase 9 isoform X1 [K04440; EC 2.7.11.24]
- TP53 (113939587): cellular tumor antigen p53 isoform X1 [K04451]
- EP300 (113921697): histone acetyltransferase p300 isoform X1 [K04498; EC 2.3.1.48]
- CREBBP (113931903): CREB-binding protein isoform X1 [K04498; EC 2.3.1.48]
- HTT (113924758): huntingtin [K04533]
- HIP1 (113932346): huntingtin interacting protein 1 [K04559]
- STX1A (113933435): syntaxin-1A [K04560]
- SOD2 (113926407): superoxide dismutase [Mn], mitochondrial [K04564; EC 1.15.1.1]
- SOD1 (113917990): superoxide dismutase [Cu-Zn] [K04565; EC 1.15.1.1]
- 113927173: superoxide dismutase [Cu-Zn]-like [K04565; EC 1.15.1.1]
- GRM5 (113915273): metabotropic glutamate receptor 5 isoform X1 [K04604]
- GNAQ (113934691): guanine nucleotide-binding protein G(q) subunit alpha [K04634]
- 113917762: intraflagellar transport protein 57 [K04638]
- IFT57 (113918472): intraflagellar transport protein 57 [K04638]
- 113930305: clathrin light chain A [K04644]
- CLTA (113934397): clathrin light chain A [K04644]
- CLTB (113928851): clathrin light chain B [K04645]
- CLTCL1 (113913264): clathrin heavy chain [K04646]
- CLTC (113939216): clathrin heavy chain [K04646]
- HAP1 (113939874): huntingtin-associated protein 1 [K04647]
- DCTN1 (113937255): dynactin 1 [K04648]
- SP1 (113921297): transcription factor Sp1 [K04684]
- CACNA1B (113934203): voltage-dependent N-type calcium channel subunit alpha-1B isoform X1 [K04849]
- ITPR1 (113918169): inositol 1,4,5-trisphosphate receptor type 1 isoform X1 [K04958]
- KCNJ10 (113933518): potassium inwardly-rectifying channel subfamily J member 10 [K05003]
- GRIA1 (113928498): glutamate receptor 1 isoform X1 [K05197]
- GRIA2 (113924448): glutamate receptor 2 isoform X1 [K05198]
- GRIA3 (113930625): glutamate receptor 3 isoform X1 [K05199]
- GRIA4 (113914102): glutamate receptor 4 isoform X1 [K05200]
- GRIN1 (113934578): glutamate receptor ionotropic, NMDA 1 isoform X1 [K05208]
- GRIN2B (113921994): glutamate receptor ionotropic, NMDA 2B [K05210]
- SLC1A2 (113913904): excitatory amino acid transporter 2 isoform X1 [K05613]
- SLC1A3 (113929158): excitatory amino acid transporter 1 isoform X1 [K05614]
- TGM2 (113937383): protein-glutamine gamma-glutamyltransferase 2 [K05625; EC 2.3.2.13]
- PLCB2 (113909205): 1-phosphatidylinositol 4,5-bisphosphate phosphodiesterase beta-2 isoform X1 [K05858; EC 3.1.4.11]
- PLCB3 (113915286): 1-phosphatidylinositol 4,5-bisphosphate phosphodiesterase beta-3 [K05858; EC 3.1.4.11]
- PLCB1 (113937245): 1-phosphatidylinositol 4,5-bisphosphate phosphodiesterase beta-1 isoform X1 [K05858; EC 3.1.4.11]
- PLCB4 (113937989): 1-phosphatidylinositol 4,5-bisphosphate phosphodiesterase beta-4 isoform X1 [K05858; EC 3.1.4.11]
- 113927034: voltage-dependent anion channel protein 1 [K05862]
- VDAC1 (113928933): voltage-dependent anion-selective channel protein 1 isoform X1 [K05862]
- 113933268: voltage-dependent anion channel protein 1 [K05862]
- 113924501: solute carrier family 25 (mitochondrial adenine nucleotide translocator), member 4/5/6/31 [K05863]
- SLC25A4 (113924817): ADP/ATP translocase 1 [K05863]
- SLC25A31 (113925955): ADP/ATP translocase 4 isoform X1 [K05863]
- SLC25A6 (113931264): ADP/ATP translocase 3 [K05863]
- SLC25A5 (113931446): ADP/ATP translocase 2 [K05863]
- 113933553: solute carrier family 25 (mitochondrial adenine nucleotide translocator), member 4/5/6/31 [K05863]
- CREB1 (113919503): cyclic AMP-responsive element-binding protein 1 isoform X1 [K05870]
- HDAC2 (113927248): histone deacetylase 2 isoform X1 [K06067; EC 3.5.1.98]
- 113930489: LOW QUALITY PROTEIN: histone deacetylase 2-like [K06067; EC 3.5.1.98]
- HDAC1 (113932692): histone deacetylase 1 [K06067; EC 3.5.1.98]
- PSMD9 (113913086): 26S proteasome non-ATPase regulatory subunit 9 [K06693]
- PPARGC1A (113925005): peroxisome proliferator-activated receptor gamma coactivator 1-alpha isoform X1 [K07202]
- MTOR (113929550): serine/threonine-protein kinase mTOR isoform X1 [K07203; EC 2.7.11.1]
- 113920876: tubulin alpha [K07374]
- TUBA8 (113921668): tubulin alpha-8 chain isoform X1 [K07374]
- TUBAL3 (113921728): tubulin alpha chain-like 3 isoform X1 [K07374]
- 113922330: tubulin alpha [K07374]
- 113922331: tubulin alpha [K07374]
- 113931143: tubulin alpha [K07374]
- 113932864: tubulin alpha [K07374]
- 113935276: tubulin alpha [K07374]
- 113936867: tubulin alpha [K07374]
- 113938488: tubulin alpha [K07374]
- 118356158: tubulin alpha [K07374]
- 118356237: tubulin alpha [K07374]
- 118356266: tubulin alpha [K07374]
- 118357304: tubulin alpha [K07374]
- 118357322: tubulin alpha [K07374]
- TUBB6 (113913107): tubulin beta-6 chain isoform X1 [K07375]
- TUBB4A (113916636): tubulin beta-4A chain [K07375]
- 113927124: tubulin beta [K07375]
- TUBB2A (113927125): tubulin beta-2A chain isoform X1 [K07375]
- TUBB (113927996): tubulin beta chain isoform X1 [K07375]
- TUBB4B (113934604): tubulin beta-4B chain [K07375]
- 113935471: tubulin beta [K07375]
- TUBB1 (113937669): tubulin beta-1 chain isoform X1 [K07375]
- ULK2 (113939439): serine/threonine-protein kinase ULK2 isoform X1 [K08269; EC 2.7.11.1]
- ATG13 (113915373): autophagy-related protein 13 isoform X1 [K08331]
- PIK3R4 (113917705): phosphoinositide 3-kinase regulatory subunit 4 isoform X1 [K08333; EC 2.7.11.1]
- BECN1 (113907950): beclin-1 isoform X1 [K08334]
- BECN2 (113932320): beclin-2 [K08334]
- PPARG (113918247): peroxisome proliferator-activated receptor gamma isoform X1 [K08530]
- 113911261: cytochrome c [K08738]
- 113926974: cytochrome c [K08738]
- UCP1 (113924950): solute carrier family 25 (mitochondrial uncoupling protein), member 7 [K08769]
- ERN1 (113939180): serine/threonine-protein kinase/endoribonuclease IRE1 isoform X1 [K08852; EC 2.7.11.1, 3.1.26.-]
- CREB5 (113911563): cyclic AMP-responsive element-binding protein 5 isoform X1 [K09047]
- CREB3L2 (113911293): cyclic AMP-responsive element-binding protein 3-like protein 2 isoform X1 [K09048]
- CREB3L1 (113914325): cyclic AMP-responsive element-binding protein 3-like protein 1 [K09048]
- CREB3L3 (113917002): cyclic AMP-responsive element-binding protein 3-like protein 3 isoform X1 [K09048]
- CREB3L4 (113933699): cyclic AMP-responsive element-binding protein 3-like protein 4 isoform X1 [K09048]
- CREB3 (113934022): cyclic AMP-responsive element-binding protein 3 [K09048]
- REST (113924784): RE1-silencing transcription factor [K09222]
- PPIF (113923899): peptidyl-prolyl cis-trans isomerase F, mitochondrial isoform X1 [K09565; EC 5.2.1.8]
- BBC3 (113936070): bcl-2-binding component 3 [K10132]
- KIF5C (113919632): kinesin heavy chain [K10396; EC 5.6.1.3]
- KIF5B (113921493): kinesin-1 heavy chain isoform X1 [K10396; EC 5.6.1.3]
- KIF5A (113922888): kinesin heavy chain isoform X1 [K10396; EC 5.6.1.3]
- KLC1 (113908627): kinesin light chain 1 isoform X1 [K10407]
- KLC2 (113915003): kinesin light chain 2 isoform X1 [K10407]
- KLC4 (113927199): kinesin light chain 4 isoform X1 [K10407]
- KLC3 (113936546): kinesin light chain 3 isoform X2 [K10407]
- DNAH2 (113908186): dynein axonemal heavy chain [K10408]
- DNAH11 (113911657): dynein axonemal heavy chain [K10408]
- DNAH10 (113912503): dynein axonemal heavy chain [K10408]
- DNAH12 (113918890): dynein axonemal heavy chain [K10408]
- DNAH1 (113918942): dynein axonemal heavy chain [K10408]
- DNAH7 (113919431): dynein axonemal heavy chain [K10408]
- DNAH8 (113927635): dynein axonemal heavy chain [K10408]
- DNAH5 (113929639): dynein axonemal heavy chain [K10408]
- DNAH3 (113932778): dynein axonemal heavy chain [K10408]
- DNAH14 (113933630): dynein axonemal heavy chain [K10408]
- DNAH6 (113938181): dynein axonemal heavy chain [K10408]
- DNAH17 (113939398): dynein axonemal heavy chain [K10408]
- DNAI1 (113934787): dynein axonemal intermediate chain 1 [K10409]
- DNALI1 (113936526): dynein axonemal light intermediate chain 1 [K10410]
- DNAL1 (113909489): dynein axonemal light chain 1 [K10411]
- DNAL4 (113923083): dynein axonemal light chain 4 [K10412]
- DCTN2 (113922613): dynactin 2 [K10424]
- DCTN3 (113935093): dynactin 3 [K10425]
- DCTN4 (113929390): dynactin 4 [K10426]
- DCTN5 (113933550): dynactin 5 [K10427]
- DCTN6 (113924149): dynactin 6 [K10428]
- SEM1 (113911872): 26S proteasome complex subunit SEM1 [K10881]
- 113926255: 26S proteasome complex subunit SEM1-like [K10881]
- DNAI2 (113939752): dynein axonemal intermediate chain 2 [K11143]
- NDUFB11 (113930220): NADH dehydrogenase [ubiquinone] 1 beta subcomplex subunit 11, mitochondrial [K11351]
- NDUFA12 (113922087): NADH dehydrogenase [ubiquinone] 1 alpha subcomplex subunit 12 [K11352]
- NDUFA13 (113918932): NADH dehydrogenase [ubiquinone] 1 alpha subcomplex subunit 13 [K11353]
- SIN3A (113909736): paired amphipathic helix protein Sin3a [K11644]
- AP2A2 (113914423): AP-2 complex subunit alpha [K11824]
- AP2A1 (113936189): AP-2 complex subunit alpha [K11824]
- AP2B1 (113939217): AP-2 complex subunit beta-1 [K11825]
- AP2M1 (113916358): AP-2 complex subunit mu-1 [K11826]
- 113938528: AP-2 complex subunit mu-1 [K11826]
- 113909735: AP-2 complex subunit sigma-1 [K11827]
- AP2S1 (113936057): AP-2 complex subunit sigma-1 [K11827]
- DLG4 (113939371): disks large homolog 4 isoform X1 [K11828]
- RCOR1 (113909427): REST corepressor 1 [K11829]
- TFAM (113923613): transcription factor A, mitochondrial [K11830]
- NRF1 (113910915): nuclear respiratory factor 1 [K11831]
- VDAC2 (113923387): voltage-dependent anion-selective channel protein 2 [K15040]
- 113922046: voltage-dependent anion channel protein 3 [K15041]
- VDAC3 (113925640): voltage-dependent anion-selective channel protein 3 isoform X1 [K15041]
- ACTR1A (113923920): centractin [K16575]
- ACTR1B (113937967): centractin [K16575]
- ACTR10 (113909761): actin-related protein 10 [K16576]
- 113930318: actin-related protein 10 [K16576]
- RB1CC1 (113937833): RB1-inducible coiled-coil protein 1 isoform X1 [K17589]
- ATG14 (113908612): beclin 1-associated autophagy-related key regulator [K17889]
- ATG2B (113909034): autophagy-related protein 2 homolog B isoform X1 [K17906]
- ATG2A (113914896): autophagy-related protein 2 homolog A isoform X1 [K17906]
- WIPI1 (113908211): WD repeat domain phosphoinositide-interacting protein 1 isoform X1 [K17908]
- WIPI2 (113932292): WD repeat domain phosphoinositide-interacting protein 2 isoform X1 [K17908]
- AMBRA1 (113915368): activating molecule in BECN1-regulated autophagy protein 1 isoform X1 [K17985]
- ATG101 (113923043): autophagy-related protein 101 [K19730]
- NRBF2 (113923550): nuclear receptor-binding factor 2 isoform X1 [K21246]
- ULK1 (113913119): serine/threonine-protein kinase ULK1 [K21357; EC 2.7.11.1]
